Pyruvate fermentation in Blautia wexlerae

Class: Fermentation. Proteins placed by automatic annotation (unreviewed entries).

Sub-pathway: formate from pyruvate
Step 1 of 1: formate C-acetyltransferase (EC 2.3.1.54). Genes: pflB (BWLFYP14_02678, A0A173X1P6)
  formate + acetyl-CoA = pyruvate + CoA [RHEA:11844]
